A KEGG organism pathway
Organism: Corynebacterium ihumii (Prokaryotes > Bacteria > Actinomycetota > Corynebacterium)
Genes are placed on KEGG's reference pathway by orthology. The organism may not use every step.

Interactions and regulation (reference wiring, genes placed by orthology):
  iscS activates sseA1/sseA2.
  iscS activates moeZ.

Genes:
  iscS (CIHUM_04790): Cysteine desulfurase [K04487; EC 2.8.1.7]
  sseA1 (CIHUM_02570): Putative thiosulfate sulfurtransferase SseA [K01011; EC 2.8.1.1, 2.8.1.2]
  sseA2 (CIHUM_09750): 3-mercaptopyruvate sulfurtransferase [K01011; EC 2.8.1.1, 2.8.1.2]
  mnmA (CIHUM_04815): tRNA-specific 2-thiouridylase MnmA [K00566; EC 2.8.1.13]
  moeZ (CIHUM_03050): putative adenylyltransferase/sulfurtransferase MoeZ [K21147; EC 2.7.7.80, 2.7.7.-, 2.8.1.11, 2.8.1.-]
  thiS (CIHUM_03060): Sulfur carrier protein ThiS [K03154]

The pathway described above: Sulfur relay system - Corynebacterium ihumii
KEGG pathway cihu04122
Class: Genetic Information Processing > Folding, sorting and degradation
